Organism: Cenchrus purpureus
Source: MapMan bin assignment (PLAZA 5.0)

Genes assigned to this bin (1):
- GWHGAORA036305

MapMan bin: Protein biosynthesis > organelle machinery > translation initiation > initiation factor (IF-1)
Identifier: 17.7.3.2
Parent bin: Protein biosynthesis > organelle machinery > translation initiation
